Phospholipid metabolism in Halostreptopolyspora alba

Class: Lipid metabolism. Proteins placed by automatic annotation (unreviewed entries).

Member: phosphate acyltransferase (EC 2.3.1.274). Genes: plsX (EFW17_13810, A0A3N0E880)
  a fatty acyl-[ACP] + phosphate = an acyl phosphate + holo-[ACP] [RHEA:42292]
Other members. Genes: pgsA (EFW17_06655, A0A3N0EE96)
